L-cysteine biosynthesis in Flavobacterium alvei

Class: Amino-acid biosynthesis. Proteins placed by automatic annotation (unreviewed entries).

Sub-pathway: L-cysteine from L-serine
Step 2 of 2: cysteine synthase (EC 2.5.1.47). Genes: cysM (C3L50_04460, A0A2S5ADU5)
  O-acetyl-L-serine + hydrogen sulfide = L-cysteine + acetate [RHEA:14829]
